MapMan bin: RNA processing > RNA 3'-end processing > mRNA polyadenylation > Cleavage and Polyadenylation Specificity Factor (CPSF) complex > component CPSF160/Yhh1
Species: Carica papaya
Database: MapMan bin assignment (PLAZA 5.0)
Identifier: 16.3.1.2.1
Parent bin: RNA processing > RNA 3'-end processing > mRNA polyadenylation > Cleavage and Polyadenylation Specificity Factor (CPSF) complex

Genes assigned to this bin (1):
- Cpa.g.sc3.264
